Organism: Erigeron canadensis
Source: MapMan bin assignment (PLAZA 5.0)

Rhamnosyltransferase (5):
ECA246G3588, ECA246G1604, ECA233G4385, ECA232G1659, ECA247G1172

Beta-1,4-galactosyltransferase (2):
ECA232G0028, ECA246G0091

MapMan bin: Cell wall organisation > pectin > rhamnogalacturonan I > biosynthesis
Identifier: 21.3.2.1
Parent bin: Cell wall organisation > pectin > rhamnogalacturonan I
Child terms with annotated genes: Cell wall organisation > pectin > rhamnogalacturonan I > biosynthesis > rhamnosyltransferase (5); Cell wall organisation > pectin > rhamnogalacturonan I > biosynthesis > beta-1,4-galactosyltransferase (2)
